Organism: Alkaliphilus peptidifermentans DSM 18978. Proteins placed by automatic annotation (unreviewed entries).

Member: D-alanine--D-alanine ligase (EC 6.3.2.4). Genes: ddl (SAMN03080606_03499, A0A1G5KHE3)
  2 D-alanine + ATP = D-alanyl-D-alanine + ADP + phosphate + H(+) [RHEA:11224]
Member: UDP-N-acetylmuramate dehydrogenase (EC 1.3.1.98). Genes: murB (SAMN03080606_03843, A0A1G5KWZ6)
  UDP-N-acetyl-alpha-D-muramate + NADP(+) = UDP-N-acetyl-3-O-(1-carboxyvinyl)-alpha-D-glucosamine + NADPH + H(+) [RHEA:12248]
Member: glutamate racemase (EC 5.1.1.3). Genes: murI (SAMN03080606_02179, A0A1G5I056)
  L-glutamate = D-glutamate [RHEA:12813]
Member: UDP-N-acetylmuramoyl-L-alanine--D-glutamate ligase (EC 6.3.2.9). Genes: murD (SAMN03080606_00396, A0A1G5BF70)
  UDP-N-acetyl-alpha-D-muramoyl-L-alanine + D-glutamate + ATP = UDP-N-acetyl-alpha-D-muramoyl-L-alanyl-D-glutamate + ADP + phosphate + H(+) [RHEA:16429]
Member: UDP-N-acetylglucosamine 1-carboxyvinyltransferase (EC 2.5.1.7). Genes: murA (SAMN03080606_01961, A0A1G5HE12), murA (SAMN03080606_02840, A0A1G5JG73)
  phosphoenolpyruvate + UDP-N-acetyl-alpha-D-glucosamine = UDP-N-acetyl-3-O-(1-carboxyvinyl)-alpha-D-glucosamine + phosphate [RHEA:18681]
Member: UDP-N-acetylmuramate--L-alanine ligase (EC 6.3.2.8). Genes: murC (SAMN03080606_00200, A0A1G5AM30)
  UDP-N-acetyl-alpha-D-muramate + L-alanine + ATP = UDP-N-acetyl-alpha-D-muramoyl-L-alanine + ADP + phosphate + H(+) [RHEA:23372]
Member: UDP-N-acetylmuramoyl-L-alanyl-D-glutamate--2,6-diaminopimelate ligase (EC 6.3.2.13). Genes: murE (SAMN03080606_00399, A0A1G5BF87)
  UDP-N-acetyl-alpha-D-muramoyl-L-alanyl-D-glutamate + meso-2,6-diaminopimelate + ATP = UDP-N-acetyl-alpha-D-muramoyl-L-alanyl-gamma-D-glutamyl-meso-2,6-diaminopimelate + ADP + phosphate + H(+) [RHEA:23676]
Member: peptidoglycan glycosyltransferase (EC 2.4.99.28). Genes: SAMN03080606_01022 (A0A1G5DVG3), rodA (SAMN03080606_02170, A0A1G5HZL5)
  [GlcNAc-(1->4)-Mur2Ac(oyl-L-Ala-gamma-D-Glu-L-Lys-D-Ala-D-Ala)](n)-di-trans,octa-cis-undecaprenyl diphosphate + beta-D-GlcNAc-(1->4)-Mur2Ac(oyl-L-Ala-gamma-D-Glu-L-Lys-D-Ala-D-Ala)-di-trans,octa-cis-undecaprenyl diphosphate = [GlcNAc-(1->4)-Mur2Ac(oyl-L-Ala-gamma-D-Glu-L-Lys-D-Ala-D-Ala)](n+1)-di-trans,octa-cis-undecaprenyl diphosphate + di-trans,octa-cis-undecaprenyl diphosphate + H(+) [RHEA:23708]
Member: UDP-N-acetylmuramoyl-tripeptide--D-alanyl-D-alanine ligase (EC 6.3.2.10). Genes: murF (SAMN03080606_00398, A0A1G5BFB6), murF (SAMN03080606_01927, A0A1G5H9D4)
  D-alanyl-D-alanine + UDP-N-acetyl-alpha-D-muramoyl-L-alanyl-gamma-D-glutamyl-meso-2,6-diaminopimelate + ATP = UDP-N-acetyl-alpha-D-muramoyl-L-alanyl-gamma-D-glutamyl-meso-2,6-diaminopimeloyl-D-alanyl-D-alanine + ADP + phosphate + H(+) [RHEA:28374]
Member: phospho-N-acetylmuramoyl-pentapeptide-transferase (EC 2.7.8.13). Genes: mraY (SAMN03080606_00397, A0A1G5BFB4)
  UDP-N-acetyl-alpha-D-muramoyl-L-alanyl-gamma-D-glutamyl-meso-2,6-diaminopimeloyl-D-alanyl-D-alanine + di-trans,octa-cis-undecaprenyl phosphate = di-trans,octa-cis-undecaprenyl diphospho-N-acetyl-alpha-D-muramoyl-L-alanyl-D-glutamyl-meso-2,6-diaminopimeloyl-D-alanyl-D-alanine + UMP [RHEA:28386]
Member: undecaprenyldiphospho-muramoylpentapeptide beta-N-acetylglucosaminyltransferase (EC 2.4.1.227). Genes: murG (SAMN03080606_00394, A0A1G5BEZ6)
  di-trans,octa-cis-undecaprenyl diphospho-N-acetyl-alpha-D-muramoyl-L-alanyl-D-glutamyl-meso-2,6-diaminopimeloyl-D-alanyl-D-alanine + UDP-N-acetyl-alpha-D-glucosamine = di-trans,octa-cis-undecaprenyl diphospho-[N-acetyl-alpha-D-glucosaminyl-(1->4)]-N-acetyl-alpha-D-muramoyl-L-alanyl-D-glutamyl-meso-2,6-diaminopimeloyl-D-alanyl-D-alanine + UDP + H(+) [RHEA:31227]
Other members. Genes: SAMN03080606_02078 (A0A1G5HPD0), SAMN03080606_02599 (A0A1G5J0J8), SAMN03080606_02679 (A0A1G5J6I3), murJ (SAMN03080606_02829, A0A1G5JFH0), SAMN03080606_03288 (A0A1G5K7U4), SAMN03080606_03436 (A0A1G5KEH8), SAMN03080606_03447 (A0A1G5KEX2), SAMN03080606_03936 (A0A1G5L0D5)

Pathway: peptidoglycan biosynthesis (cell wall biogenesis) in Alkaliphilus peptidifermentans DSM 18978.
